Coenzyme A biosynthesis in Dyella dinghuensis

Class: Cofactor biosynthesis. Proteins placed by automatic annotation (unreviewed entries).

Sub-pathway: CoA from (R)-pantothenate
Step 1 of 5: pantothenate kinase (EC 2.7.1.33). Genes: coaX (EKH79_09010, A0A3S0QXH2)
  (R)-pantothenate + ATP = (R)-4'-phosphopantothenate + ADP + H(+) [RHEA:16373]
Step 3 of 5: phosphopantothenoylcysteine decarboxylase (EC 4.1.1.36); phosphopantothenate--cysteine ligase (CTP) (EC 6.3.2.5). Genes: coaBC (EKH79_14220, A0A432LPG8)
  N-[(R)-4-phosphopantothenoyl]-L-cysteine + H(+) = (R)-4'-phosphopantetheine + CO2 [RHEA:16793]
  (R)-4'-phosphopantothenate + L-cysteine + CTP = N-[(R)-4-phosphopantothenoyl]-L-cysteine + CMP + diphosphate + H(+) [RHEA:19397]
Step 4 of 5: pantetheine-phosphate adenylyltransferase (EC 2.7.7.3). Genes: coaD (EKH79_07645, A0A3S0PG76)
  (R)-4'-phosphopantetheine + ATP + H(+) = 3'-dephospho-CoA + diphosphate [RHEA:19801]
Step 5 of 5: dephospho-CoA kinase (EC 2.7.1.24). Genes: coaE (EKH79_15430, A0A432LQS5)
  3'-dephospho-CoA + ATP = ADP + CoA + H(+) [RHEA:18245]
